Organism: Zoysia japonica

Inferred computationally, by protein orthology, from the curated rice pathway; names of forms and residue numbers follow that pathway's proteins.

Steps:

Reaction 1: coumarinic acid-beta-D-glucoside+H2O->coumarinate+beta-D-glucose
Inputs: coumarinic acid-beta-D-glucoside + H2O
Outputs: coumarinate + beta-D-glucose
Location: cytosol
Catalysed by: Homologues of Os3bglu7 - beta-glucosidase (LOC_OS03G49600.1), beta-glucosidase activity (EC 3.2.1.21)
Where:
  coumarinic acid-beta-D-glucoside = 2-(beta-D-glucosyloxy)-cis-cinnamic acid
  coumarinate = 2-(beta-D-glucosyloxy)-cis-cinnamate
  beta-D-glucose = D-glucopyranose
  Homologues of Os3bglu7 - beta-glucosidase (LOC_OS03G49600.1) = any of Zjn_sc00018.1.g01820.1.am.mk, Zjn_sc00013.1.g01390.1.sm.mkhc, Zjn_sc00151.1.g00480.1.am.mkhc, Zjn_sc00008.1.g09370.1.sm.mk, Zjn_sc00056.1.g00260.1.sm.mkhc, Zjn_sc00014.1.g01330.1.am.mkhc

Members (6): Zjn_sc00008.1.g09370.1.sm.mk, Zjn_sc00013.1.g01390.1.sm.mkhc, Zjn_sc00014.1.g01330.1.am.mkhc, Zjn_sc00018.1.g01820.1.am.mk, Zjn_sc00056.1.g00260.1.sm.mkhc, Zjn_sc00151.1.g00480.1.am.mkhc

Pathway: Coumarin biosynthesis (via 2-coumarate)
Plant Reactome R-ZJA-1119284; GO: coumarin biosynthetic process (GO:0009805)

Part of: Secondary metabolism